Purine nucleotide biosynthesis in Vibrio anguillarum

Class: Purine metabolism. Proteins placed by automatic annotation (unreviewed entries).

Other members. Genes: purR (DYL72_13955, A0A289GG51)
